L-threonine biosynthesis in Aspergillus taichungensis

Class: Amino-acid biosynthesis. Proteins placed by automatic annotation (unreviewed entries).

Sub-pathway: L-threonine from L-aspartate
Step 3 of 5: homoserine dehydrogenase (EC 1.1.1.3). Genes: BDW42DRAFT_174121 (A0A2J5HNJ2)
  L-homoserine + NADP(+) = L-aspartate 4-semialdehyde + NADPH + H(+) [RHEA:15761]
Step 4 of 5: homoserine kinase (EC 2.7.1.39). Genes: BDW42DRAFT_46385 (A0A2J5HE63)
  L-homoserine + ATP = O-phospho-L-homoserine + ADP + H(+) [RHEA:13985]
Step 5 of 5: threonine synthase (EC 4.2.3.1). Genes: BDW42DRAFT_164994 (A0A2J5I0P8)
  O-phospho-L-homoserine + H2O = L-threonine + phosphate [RHEA:10840]
